Gut microbiome atlas model msp_1556: Pentose phosphate pathway
Organism: Holdemania filiformis (metagenomic species pangenome msp_1556)
11 reactions.
The model file names no subsystems; reactions are grouped by the subsystem or pathway that their identifiers have in BiGG, VMH, KEGG or MetaCyc, so a group may be only a fragment of its pathway.

reaction | equation | compartment | EC | gene rule | PMID
ATP:D-ribose 5-phosphotransferase | ATP + D-Ribose → ADP + ribose-5-phosphate | cytosol | 2.7.1.15 | - | -
ATP:D-ribose-5-phosphate pyrophosphotransferase | ATP + ribose-5-phosphate → AMP + PRPP | cytosol | 2.7.6.1 | - | -
D-Ribose 1,5-phosphomutase | Ribose 1-phosphate ⇌ ribose-5-phosphate | cytosol | 5.4.2.2, 5.4.2.7 | - | -
beta-D-Glucose:NAD+ 1-oxoreductase | NAD + beta-D-Glucose ⇌ NADH + H+ + Gluconolactone | cytosol | 1.1.1.47 | - | -
beta-D-Glucose:NADP+ 1-oxoreductase | NADP + beta-D-Glucose ⇌ NADPH + H+ + Gluconolactone | cytosol | 1.1.1.47 | - | -
D-Ribulose-5-phosphate 3-epimerase | D-Ribulose5-phosphate ⇌ D-Xylulose5-phosphate | cytosol | 5.1.3.1 | - | -
ATP:2-dehydro-3-deoxy-D-gluconate 6-phosphotransferase | ATP + 2-keto-3-deoxygluconate → ADP + 2-Keto-3-deoxy-6-phosphogluconate | cytosol | 2.7.1.45 | - | -
2-dehydro-3-deoxy-D-gluconate-6-phosphate | 2-Keto-3-deoxy-6-phosphogluconate ⇌ Pyruvate + Glyceraldehyde3-phosphate | cytosol | 4.1.2.14 | - | -
2-Deoxy-D-ribose 1-phosphate 1,5-phosphomutase | deoxyribose-1-phosphate ⇌ deoxyribose-5-phosphate | cytosol | 5.4.2.7 | - | -
Deoxyribokinase | ADP + deoxyribose-5-phosphate ⇌ ATP + Thyminose | cytosol | 2.7.1.15 | - | -
glycerate kinase | ATP + Glycerate → ADP + 2-Phospho-D-glycerate | cytosol | 2.7.1.31 | - | -